# Oxidative phosphorylation - Amphiprion ocellaris (clown anemonefish)
KEGG pathway aoce00190
Organism: Amphiprion ocellaris (clown anemonefish) (Eukaryotes > Animals > Fishes > other Teleostei)
Genes are placed on KEGG's reference pathway by orthology. The organism may not use every step.
Class: Metabolism > Energy metabolism

[Reactions]
Succinate + Quinone => Fumarate + Hydroquinone. Quinone + Succinate <=> Hydroquinone + Fumarate (R02164, EC 1.3.5.1). Catalysed by succinate dehydrogenase (ubiquinone) flavoprotein subunit: sdha (111572960); succinate dehydrogenase (ubiquinone) iron-sulfur subunit: 111564743, sdhb (111574361); succinate dehydrogenase (ubiquinone) cytochrome b560 subunit: sdhc (111574631); succinate dehydrogenase (ubiquinone) membrane anchor subunit: sdhdb (111571475).
Ubiquinone + NADH + H+ => Ubiquinol + NAD+. Ubiquinone + NADH + H+ + 4 H+ <=> Ubiquinol + NAD+ + 4 H+ (R11945, EC 7.1.1.2). Catalysed by NADH-ubiquinone oxidoreductase chain 1: ND1 (4850676); NADH-ubiquinone oxidoreductase chain 2: ND2 (4850675); NADH-ubiquinone oxidoreductase chain 3: ND3 (4850674); NADH-ubiquinone oxidoreductase chain 4: ND4 (4850665); NADH-ubiquinone oxidoreductase chain 4L: ND4L (4850673); NADH-ubiquinone oxidoreductase chain 5: ND5 (4850672); NADH-ubiquinone oxidoreductase chain 6: ND6 (4850668); NADH dehydrogenase (ubiquinone) Fe-S protein 1: 111581913, 111585688; NADH dehydrogenase (ubiquinone) Fe-S protein 2: ndufs2 (111562550); NADH dehydrogenase (ubiquinone) Fe-S protein 3: ndufs3 (111579676); NADH dehydrogenase (ubiquinone) Fe-S protein 7: ndufs7 (111582781); NADH dehydrogenase (ubiquinone) Fe-S protein 8: ndufs8a (111570670), ndufs8b (111576500); NADH dehydrogenase (ubiquinone) flavoprotein 1: ndufv1 (111571368), 111586460; NADH dehydrogenase (ubiquinone) flavoprotein 2: ndufv2 (111570826).
Ubiquinone + Succinate <=> Ubiquinol + Fumarate (R13223, EC 1.3.5.1). Catalysed by succinate dehydrogenase (ubiquinone) flavoprotein subunit: sdha; succinate dehydrogenase (ubiquinone) iron-sulfur subunit: 111564743, sdhb.

[Other genes on the map]
111575927: cytochrome b-c1 complex subunit Rieske, mitochondrial-like [K00411; EC 7.1.1.8]
uqcrfs1 (111583405): cytochrome b-c1 complex subunit Rieske, mitochondrial [K00411; EC 7.1.1.8]
CYTB (4850666): ubiquinol-cytochrome c reductase cytochrome b subunit [K00412]
cyc1 (111582701): ubiquinol-cytochrome c reductase cytochrome c1 subunit [K00413]
uqcrc1 (111588774): cytochrome b-c1 complex subunit 1, mitochondrial [K00414]
uqcrc2b (111575370): cytochrome b-c1 complex subunit 2, mitochondrial isoform X1 [K00415]
111576172: cytochrome b-c1 complex subunit 2, mitochondrial-like isoform X1 [K00415]
uqcrh (111577742): cytochrome b-c1 complex subunit 6, mitochondrial [K00416]
uqcrb (111563788): ubiquinol-cytochrome c reductase subunit 7 [K00417]
uqcrq (111567550): ubiquinol-cytochrome c reductase subunit 8 [K00418]
uqcr10 (111574926): ubiquinol-cytochrome c reductase subunit 9 [K00419]
ppa2 (111567144): inorganic pyrophosphatase 2, mitochondrial [K01507; EC 3.6.1.1]
ppa1a (111568183): inorganic pyrophosphatase 2, mitochondrial [K01507; EC 3.6.1.1]
ppa1b (111573901): inorganic pyrophosphatase [K01507; EC 3.6.1.1]
129349646: potassium-transporting ATPase alpha chain 1 [K01542; EC 7.2.2.19]
111565500: potassium-transporting ATPase subunit beta [K01543; EC 7.2.2.19]
ATP8 (4850667): F-type H+-transporting ATPase subunit 8 [K02125]
ATP6 (4850671): F-type H+-transporting ATPase subunit a [K02126]
atp5pb (111570051): F-type H+-transporting ATPase subunit b [K02127]
atp5mc1 (111562454): F-type H+-transporting ATPase subunit c [K02128]
111565057: F-type H+-transporting ATPase subunit c [K02128]
atp5mc3a (111577833): F-type H+-transporting ATPase subunit c [K02128]
atp5mf (111570333): F-type H+-transporting ATPase subunit f [K02130]
atp5pf (111575434): F-type H+-transporting ATPase subunit 6 [K02131]
atp5f1a (111569812): F-type H+-transporting ATPase subunit alpha [K02132]
111573483: F-type H+-transporting ATPase subunit alpha [K02132]
atp5f1b (111575637): ATP synthase subunit beta, mitochondrial [K02133; EC 7.1.2.2]
111579207: ATP synthase subunit beta, mitochondrial-like [K02133; EC 7.1.2.2]
atp5f1d (111579116): F-type H+-transporting ATPase subunit delta [K02134]
atp5f1e (111564463): F-type H+-transporting ATPase subunit epsilon [K02135]
atp5f1c (111574065): F-type H+-transporting ATPase subunit gamma [K02136]
atp5po (111583210): F-type H+-transporting ATPase subunit O [K02137]
atp5pd (111564649): F-type H+-transporting ATPase subunit d [K02138]
111583510: F-type H+-transporting ATPase subunit d [K02138]
atp5mg (111566702): F-type H+-transporting ATPase subunit g [K02140]
111567697: F-type H+-transporting ATPase subunit g [K02140]
atp6v1h (111579542): V-type H+-transporting ATPase subunit H [K02144]
atp6v1ab (111583144): V-type proton ATPase catalytic subunit A [K02145; EC 7.1.2.2]
111587180: V-type proton ATPase catalytic subunit A-like [K02145; EC 7.1.2.2]
atp6v1b2b (111570641): V-type H+-transporting ATPase subunit B [K02147]
atp6v1b2a (111586455): V-type H+-transporting ATPase subunit B [K02147]
atp6v1c1b (111563759): V-type H+-transporting ATPase subunit C [K02148]
atp6v1c1a (111569401): V-type H+-transporting ATPase subunit C [K02148]
atp6v1c2 (111571118): V-type H+-transporting ATPase subunit C [K02148]
atp6v1d (111564604): V-type H+-transporting ATPase subunit D [K02149]
atp6v1e1a (111567814): V-type H+-transporting ATPase subunit E [K02150]
atp6v1e1b (111581867): V-type H+-transporting ATPase subunit E [K02150]
atp6v1f (111570867): V-type H+-transporting ATPase subunit F [K02151]
atp6v1g1 (111586762): V-type H+-transporting ATPase subunit G [K02152]
atp6v0e2 (111567270): V-type H+-transporting ATPase subunit e [K02153]
atp6v0e1 (111588063): V-type H+-transporting ATPase subunit e [K02153]
111565179: V-type H+-transporting ATPase subunit a [K02154]
atp6v0a2a (111570725): V-type H+-transporting ATPase subunit a [K02154]
tcirg1b (111572152): V-type H+-transporting ATPase subunit a [K02154]
atp6v0a2b (111575830): V-type H+-transporting ATPase subunit a [K02154]
111576404: V-type H+-transporting ATPase subunit a [K02154]
atp6v0ca (111565352): V-type H+-transporting ATPase 16kDa proteolipid subunit [K02155]
atp6v0cb (111588177): V-type H+-transporting ATPase 16kDa proteolipid subunit [K02155]
COX1 (4850664): cytochrome c oxidase subunit I [K02256; EC 7.1.1.9]
cox10 (111563277): protoheme IX farnesyltransferase, mitochondrial [K02257; EC 2.5.1.141]
cox11 (111568439): cytochrome c oxidase assembly protein subunit 11 [K02258]
cox15 (111579232): cytochrome c oxidase assembly protein COX15 homolog [K02259; EC 1.17.99.9]
111570576: cytochrome c oxidase assembly protein subunit 17 [K02260]
COX2 (4850669): cytochrome c oxidase subunit 2 [K02261]
COX3 (4850670): cytochrome c oxidase subunit 3 [K02262]
111587412: cytochrome c oxidase subunit 5A, mitochondrial-like [K02264]
111569320: cytochrome c oxidase subunit 5b [K02265]
zgc:86599 (111569322): cytochrome c oxidase subunit 5b [K02265]
111573088: cytochrome c oxidase subunit 5b [K02265]
111585488: cytochrome c oxidase subunit 6B1 [K02267]
111568420: cytochrome c oxidase subunit 6c [K02268]
111563009: cytochrome c oxidase subunit 7b [K02271]
111562508: cytochrome c oxidase subunit 7c [K02272]
111565013: cytochrome c oxidase subunit 8 [K02273]
si:dkey-85n7.8 (111578974): cytochrome c oxidase subunit 8 [K02273]
atp6v0b (111586783): V-type H+-transporting ATPase 21kDa proteolipid subunit [K03661]
atp6ap1b (111562418): V-type H+-transporting ATPase S1 subunit [K03662]
atp6ap1a (111571584): V-type H+-transporting ATPase S1 subunit [K03662]
ndufs4 (111567836): NADH dehydrogenase (ubiquinone) Fe-S protein 4 [K03937]
ndufs5 (111564502): NADH dehydrogenase (ubiquinone) Fe-S protein 5 [K03938]
ndufs6 (111569847): NADH dehydrogenase (ubiquinone) Fe-S protein 6 [K03939]
ndufa1 (111570116): NADH dehydrogenase (ubiquinone) 1 alpha subcomplex subunit 1 [K03945]
ndufa2 (111575725): NADH dehydrogenase (ubiquinone) 1 alpha subcomplex subunit 2 [K03946]
ndufa3 (111586540): NADH dehydrogenase (ubiquinone) 1 alpha subcomplex subunit 3 [K03947]
coxfa4b (111577758): NADH dehydrogenase (ubiquinone) 1 alpha subcomplex subunit 4 [K03948]
111582040: NADH dehydrogenase (ubiquinone) 1 alpha subcomplex subunit 4 [K03948]
coxfa4a (111588902): NADH dehydrogenase (ubiquinone) 1 alpha subcomplex subunit 4 [K03948]
ndufa4l2a (129349405): NADH dehydrogenase (ubiquinone) 1 alpha subcomplex subunit 4 [K03948]
ndufa5 (111563580): NADH dehydrogenase (ubiquinone) 1 alpha subcomplex subunit 5 [K03949]
ndufa6 (111583842): NADH dehydrogenase (ubiquinone) 1 alpha subcomplex subunit 6 [K03950]
ndufa7 (111576561): NADH dehydrogenase (ubiquinone) 1 alpha subcomplex subunit 7 [K03951]
ndufa8 (111573778): NADH dehydrogenase (ubiquinone) 1 alpha subcomplex subunit 8 [K03952]
ndufa9a (111564150): NADH dehydrogenase (ubiquinone) 1 alpha subcomplex subunit 9 [K03953]
ndufa10 (111580245): NADH dehydrogenase (ubiquinone) 1 alpha subcomplex subunit 10 [K03954]
ndufab1b (111581536): NADH dehydrogenase (ubiquinone) 1 alpha/beta subcomplex 1, acyl-carrier protein [K03955]
ndufa11 (111582260): NADH dehydrogenase (ubiquinone) 1 alpha subcomplex subunit 11 [K03956]
118470651: NADH dehydrogenase (ubiquinone) 1 beta subcomplex subunit 1 [K03957]
ndufb2 (111569070): NADH dehydrogenase (ubiquinone) 1 beta subcomplex subunit 2 [K03958]
ndufb3 (111571305): NADH dehydrogenase (ubiquinone) 1 beta subcomplex subunit 3 [K03959]
ndufb4 (111587706): NADH dehydrogenase (ubiquinone) 1 beta subcomplex subunit 4 [K03960]
ndufb5 (111565990): NADH dehydrogenase (ubiquinone) 1 beta subcomplex subunit 5 [K03961]
129348519: NADH dehydrogenase (ubiquinone) 1 beta subcomplex subunit 6 [K03962]
ndufb6 (129348824): NADH dehydrogenase (ubiquinone) 1 beta subcomplex subunit 6 [K03962]
ndufb7 (111569905): NADH dehydrogenase (ubiquinone) 1 beta subcomplex subunit 7 [K03963]
ndufb8 (111568199): NADH dehydrogenase (ubiquinone) 1 beta subcomplex subunit 8 [K03964]
ndufb9 (111577555): NADH dehydrogenase (ubiquinone) 1 beta subcomplex subunit 9 [K03965]
ndufb10 (111578208): NADH dehydrogenase (ubiquinone) 1 beta subcomplex subunit 10 [K03966]
ndufc1 (111572379): NADH dehydrogenase (ubiquinone) 1 subunit C1 [K03967]
ndufc2 (111563609): NADH dehydrogenase (ubiquinone) 1 subunit C2 [K03968]
111577830: cytochrome c-b [K08738]
111579709: cytochrome c-a [K08738]
111585047: cytochrome c [K08738]
ndufb11 (111574449): NADH dehydrogenase (ubiquinone) 1 beta subcomplex subunit 11 [K11351]
ndufa12 (111571106): NADH dehydrogenase (ubiquinone) 1 alpha subcomplex subunit 12 [K11352]
ndufa13 (111572327): NADH dehydrogenase (ubiquinone) 1 alpha subcomplex subunit 13 [K11353]
lhpp (111570633): phospholysine phosphohistidine inorganic pyrophosphate phosphatase isoform X1 [K11725; EC 3.6.1.1, 3.1.3.-]

[Modules complete in this genome]
NADH:ubiquinone oxidoreductase, mitochondria (M00142)
NADH dehydrogenase (ubiquinone) Fe-S protein/flavoprotein complex, mitochondria (M00143)
NADH dehydrogenase (ubiquinone) 1 alpha subcomplex (M00146)
NADH dehydrogenase (ubiquinone) 1 beta subcomplex (M00147)
Succinate dehydrogenase (ubiquinone) (M00148)
Cytochrome bc1 complex respiratory unit (M00151)
V-type ATPase, eukaryotes (M00160)
